G1/S transition

Organism: Triticum aestivum
Source: Plant Reactome R-TAE-9640887

Inferred computationally, by protein orthology, from the curated rice pathway; names of forms and residue numbers follow that pathway's proteins.

Part of: Mitosis
Child pathways:
- Assembly of pre-replication complex (followed by: Activation of pre-replication complex)
- Activation of pre-replication complex

Steps in order:

Step 1: Activation of E2F:DP complex
Equation: DP:E2F:RBR → DP:E2F + Phospho-RBR
Takes place in: nucleoplasm
Catalyst: Phospho-CDKA:CycD, cyclin-dependent protein serine/threonine kinase activity (EC 2.7.11.22)
Where:
  DP:E2F:RBR = complex of Homologues of DP transcription factor, E2F, RBR
  Homologues of DP transcription factor = any of LOC123065596, LOC123078985, TraesCS3A02G268500
  E2F = any of Homologues of E2F1, Homologues of E2F2, Homologues of E2F3
  Homologues of E2F1 = any of LOC123137255, TraesCS6A02G195500, LOC123144532
  Homologues of E2F2 = any of LOC123120121, LOC123102977, TraesCS5B02G125100
  Homologues of E2F3 = any of TraesCS2D02G031400, TraesCS2A02G031800, TraesCS2B02G043500
  RBR = any of Homologues of RBR1, Homologues of RBR2
  Homologues of RBR1 = any of LOC123165294, LOC100137000, LOC123152064
  Homologues of RBR2 = any of TraesCS4B02G162200, LOC123085899, LOC123097360
  DP:E2F = complex of Homologues of DP transcription factor, E2F
  Phospho-RBR = any of Homologues of Phospho-RBR1, Homologues of Phospho-RBR2
  Homologues of Phospho-RBR1 = any of phospho-TraesCS7D02G265600 (LOC123165294), phospho-TraesCS7B02G162700 (LOC100137000), phospho-TraesCS7A02G264800 (LOC123152064)
  phospho-TraesCS7D02G265600 (LOC123165294): with phosphorylated residue
  phospho-TraesCS7B02G162700 (LOC100137000): with phosphorylated residue
  phospho-TraesCS7A02G264800 (LOC123152064): with phosphorylated residue
  Homologues of Phospho-RBR2 = any of phospho-TraesCS4B02G162200, phospho-TraesCS4A02G143200 (LOC123085899), phospho-TraesCS4D02G159600 (LOC123097360)
  phospho-TraesCS4B02G162200: with phosphorylated residue
  phospho-TraesCS4A02G143200 (LOC123085899): with phosphorylated residue
  phospho-TraesCS4D02G159600 (LOC123097360): with phosphorylated residue
  Phospho-CDKA:CycD = complex of CycD, Homologues of Phospho-CDKA-2
  CycD = any of Homologues of CycD2-1, Homologues of CycD3-2, Homologues of CycD4-1
  Homologues of CycD2-1 = any of TraesCS5B02G199100, LOC123103652, LOC123121432
  Homologues of CycD3-2 = any of LOC123111479, LOC123103288, LOC123120659
  Homologues of CycD4-1 = any of LOC123121777, LOC123112258, LOC123107179, LOC123104029, LOC123112259, LOC123121776
  Homologues of Phospho-CDKA-2 = any of phospho-TraesCS6A02G078200 (LOC543229), phospho-TraesCS6B02G105100 (LOC123135954)
  phospho-TraesCS6A02G078200 (LOC543229): with phosphorylated residue
  phospho-TraesCS6B02G105100 (LOC123135954): with phosphorylated residue

Members (sub-pathways included) (118): LOC100137000, LOC123038775, LOC123040940, LOC123043135, LOC123051041, LOC123060052, LOC123060456, LOC123061267, LOC123061857, LOC123062640, LOC123062734, LOC123065596, LOC123068998, LOC123069799, LOC123071555, LOC123078336, LOC123078959, LOC123078985, LOC123079889, LOC123081516, LOC123085080, LOC123085899, LOC123086414, LOC123091635, LOC123093423, LOC123096536, LOC123097360, LOC123098249, LOC123098701, LOC123102977, LOC123103123, LOC123103288, LOC123103652, LOC123103849, LOC123104029, LOC123105099, LOC123107179, LOC123110760, LOC123111083, LOC123111314, LOC123111479, LOC123112258, LOC123112259, LOC123116220, LOC123116378, LOC123117008, LOC123119761, LOC123120121, LOC123120417, LOC123120659, LOC123121432, LOC123121776, LOC123121777, LOC123122395, LOC123129156, LOC123135954, LOC123136958, LOC123137255, LOC123139149, LOC123140070, LOC123144532, LOC123146332, LOC123148899, LOC123148975, LOC123150174, LOC123152064, LOC123156523, LOC123160252, LOC123165294, LOC123166553, LOC123167329, LOC123180384, LOC123182365, LOC123184954, LOC123186978, LOC123186983, LOC123189051, LOC123190781, LOC543229, LOC543455, TraesCS1A02G129400, TraesCS1B02G040800, TraesCS1B02G274600, TraesCS1D02G125300, TraesCS1D02G264100, TraesCS2A02G031800, TraesCS2B02G043500, TraesCS2B02G300400, TraesCS2D02G023500, TraesCS2D02G031400, TraesCS2D02G282000, TraesCS3A02G268500, TraesCS3B02G298900, TraesCS3B02G400900, TraesCS3B02G412700, TraesCS3D02G120300, TraesCS3D02G362000, TraesCS3D02G373200, TraesCS4B02G162200, TraesCS4B02G246900, TraesCS5A02G331000, TraesCS5B02G125100, TraesCS5B02G199100, TraesCS5B02G331400, TraesCS5D02G230600, TraesCS5D02G406700, TraesCS6A02G096100, TraesCS6A02G195500, TraesCS6A02G360600, TraesCS6B02G124500, TraesCS6D02G087200, TraesCS6D02G344100, TraesCS7A02G432800, TraesCS7B02G055600, TraesCS7B02G333100, TraesCS7D02G153500, TraesCS7D02G215600, TraesCSU02G005900